Pathway: Lysosome - Bombus pascuorum (common carder bee)
KEGG pathway bpas04142
Organism: Bombus pascuorum (common carder bee) (Eukaryotes > Animals > Insects > Hymenoptera)
Derived from the reference map by orthology, which does not show that the pathway is active here.
Class: Cellular Processes > Transport and catabolism

Genes
fab1 (132909226): 1-phosphatidylinositol 3-phosphate 5-kinase [K00921; EC 2.7.1.150]
132907256: lipase 1-like [K01052; EC 3.1.1.13]
132914533: lipase 3-like isoform X1 [K01052; EC 3.1.1.13]
132915106: lipase 3-like isoform X1 [K01052; EC 3.1.1.13]
Ppt2 (132911205): lysosomal thioesterase PPT2 homolog [K01074; EC 3.1.2.22]
132907528: arylsulfatase J-like isoform X1 [K01135; EC 3.1.6.12]
132907690: arylsulfatase B [K01135; EC 3.1.6.12]
132915285: arylsulfatase B-like [K01135; EC 3.1.6.12]
132915286: arylsulfatase I-like [K01135; EC 3.1.6.12]
Ids (132913404): iduronate 2-sulfatase isoform X1 [K01136; EC 3.1.6.13]
132908331: N-acetylglucosamine-6-sulfatase-like [K01137; EC 3.1.6.14]
DNaseII (132905218): plancitoxin-1 isoform X1 [K01158; EC 3.1.22.1]
132912547: beta-mannosidase [K01192; EC 3.2.1.25]
132906386: beta-glucuronidase-like [K01195; EC 3.2.1.31]
132913725: hyaluronidase-like isoform X1 [K01197; EC 3.2.1.35]
132911828: lysosomal acid glucosylceramidase-like isoform X1 [K01201; EC 3.2.1.45]
132911898: lysosomal acid glucosylceramidase-like [K01201; EC 3.2.1.45]
132913296: alpha-N-acetylgalactosaminidase isoform X1 [K01204; EC 3.2.1.49]
Naglu (132913883): alpha-N-acetylglucosaminidase [K01205; EC 3.2.1.50]
Fuca (132916262): alpha-L-fucosidase [K01206; EC 3.2.1.51]
CtsL1 (132915544): cathepsin L [K01365; EC 3.4.22.15]
132907702: cathepsin O-like isoform X1 [K01374; EC 3.4.22.42]
cathD (132914826): lysosomal aspartic protease [K01379; EC 3.4.23.5]
132914649: N(4)-(Beta-N-acetylglucosaminyl)-L-asparaginase [K01444; EC 3.5.1.26]
Sgsh (132907426): N-sulphoglucosamine sulphohydrolase [K01565; EC 3.10.1.1]
VhaSFD (132909544): V-type H+-transporting ATPase subunit H [K02144]
132905992: V-type proton ATPase catalytic subunit A [K02145; EC 7.1.2.2]
VhaAC39-1 (132910150): V-type H+-transporting ATPase subunit d [K02146]
Vha55 (132911648): V-type H+-transporting ATPase subunit B [K02147]
Vha44 (132912575): V-type H+-transporting ATPase subunit C [K02148]
Vha36-1 (132906561): V-type H+-transporting ATPase subunit D [K02149]
Vha26 (132912938): V-type H+-transporting ATPase subunit E [K02150]
Vha14-1 (132906196): V-type H+-transporting ATPase subunit F [K02151]
Vha13 (132909584): V-type H+-transporting ATPase subunit G [K02152]
132911987: V-type H+-transporting ATPase subunit e [K02153]
Vha100-1 (132905887): V-type proton ATPase 116 kDa subunit a 1 isoform X1 [K02154]
Vha100-2 (132916702): V-type proton ATPase 116 kDa subunit a 1 isoform X1 [K02154]
Vha16 (132909002): V-type H+-transporting ATPase 16kDa proteolipid subunit [K02155]
132910888: V-type H+-transporting ATPase 21kDa proteolipid subunit [K03661]
132912238: V-type H+-transporting ATPase S1 subunit [K03662]
Lamtor3 (132909871): ragulator complex protein LAMTOR3 [K04370]
Chc (132910176): clathrin heavy chain [K04646]
ClC-b (132913492): chloride channel 7 [K05016]
132905087: ATP-binding cassette, subfamily A (ABC1), member 5 [K05648]
132910862: phospholipase A2 group XV-like [K06129; EC 3.1.1.5]
132904736: CD63 antigen-like isoform X1 [K06497]
Lamp1 (132907533): lysosomal-associated membrane protein 1/2 [K06528]
Tor (132907176): serine/threonine-protein kinase mTOR [K07203; EC 2.7.11.1]
raptor (132907376): regulatory associated protein of mTOR [K07204]
Rab7 (132906175): ras-related protein Rab-7a [K07897; EC 3.6.5.2]
Arl8 (132905743): ADP-ribosylation factor-like protein 8 [K07955]
Gnptab (132912073): N-acetylglucosamine-1-phosphotransferase subunits alpha/beta [K08239; EC 2.7.8.17]
Lst8 (132912982): target of rapamycin complex subunit LST8 [K08266]
Blos4 (132912069): biogenesis of lysosome-related organelles complex 1 subunit 4 [K08366]
Syx17 (132904559): syntaxin 17 [K08491]
Snap29 (132907031): synaptosomal-associated protein 29 [K08509]
Vamp7 (132908039): vesicle-associated membrane protein 7 [K08515]
132914620: cation-dependent mannose-6-phosphate receptor [K10089]
132915423: heparan-alpha-glucosaminide N-acetyltransferase-like [K10532; EC 2.3.1.78]
132915468: heparan-alpha-glucosaminide N-acetyltransferase-like isoform X1 [K10532; EC 2.3.1.78]
132915552: heparan-alpha-glucosaminide N-acetyltransferase-like [K10532; EC 2.3.1.78]
AP-2alpha (132911743): AP-2 complex subunit alpha [K11824]
AP-2mu (132911264): AP-2 complex subunit mu-1 [K11826]
AP-2sigma (132915126): AP-2 complex subunit sigma-1 [K11827]
Picot (132907577): putative inorganic phosphate cotransporter isoform X1 [K12301]
Cln7 (132909186): MFS transporter, DHA1 family, ceroid-lipofuscinosis neuronal protein 7 [K12307]
132916104: beta-galactosidase-like [K12309; EC 3.2.1.23]
LManII (132909872): lysosomal alpha-mannosidase isoform X1 [K12311; EC 3.2.1.24]
132906156: lysosomal alpha-glucosidase-like [K12316; EC 3.2.1.20]
132911071: sphingomyelin phosphodiesterase isoform X1 [K12350; EC 3.1.4.12]
Hexo1 (132905834): chitooligosaccharidolytic beta-N-acetylglucosaminidase [K12373; EC 3.2.1.52]
132906487: beta-hexosaminidase subunit beta-like [K12373; EC 3.2.1.52]
Sap-r (132909873): saposin [K12382]
Ctns (132915483): cystinosin homolog isoform X1 [K12386]
132915542: uncharacterized protein LOC132915542 [K12386]
Cln3 (132908380): battenin [K12389]
AP-1gamma (132912947): AP-1 complex subunit gamma-1 [K12391]
AP-1-2beta (132908045): AP-1 complex subunit beta-1 [K12392]
AP-1sigma (132910026): AP-1 complex subunit sigma 1/2 [K12394]
garnet (132905468): AP-3 complex subunit delta [K12396]
rb (132907354): AP-3 complex subunit beta [K12397]
carmine (132905859): AP-3 complex subunit mu [K12398]
or (132911524): AP-3 complex subunit sigma [K12399]
Gga (132912968): ADP-ribosylation factor-binding protein GGA [K12404]
132912528: NPC intracellular cholesterol transporter 2-like isoform X1 [K13443]
132910311: formylglycine-generating enzyme isoform X1 [K13444; EC 1.8.3.7]
132904732: proton-coupled amino acid transporter-like protein CG1139 isoform X1 [K14209]
132909467: proton-coupled amino acid transporter-like protein CG1139 [K14209]
132912717: lysosomal acid phosphatase-like isoform X1 [K14410; EC 3.1.3.2]
132913382: prostatic acid phosphatase-like [K14410; EC 3.1.3.2]
132915184: venom acid phosphatase Acph-1-like [K14410; EC 3.1.3.2]
132911761: solute carrier family 38 (sodium-coupled neutral amino acid transporter), member 9 [K14995]
PRAS40 (132911960): proline-rich AKT1 substrate 1 [K16184]
RagA-B (132908967): Ras-related GTP-binding protein A/B [K16185]
RagC-D (132908959): Ras-related GTP-binding protein C/D [K16186]
Lamtor5 (132912330): ragulator complex protein LAMTOR5 [K16344]
Blos2 (132910207): biogenesis of lysosome-related organelles complex 1 subunit 2 [K16750]
Tpcn1 (132907337): two pore calcium channel protein 1 [K16896]
Vps26 (132904551): vacuolar protein sorting-associated protein 26A/B [K18466]
Vps29 (132904847): vacuolar protein sorting-associated protein 29 [K18467]
Vps35 (132910156): vacuolar protein sorting-associated protein 35 [K18468]
SPG11 (132907818): spatacsin isoform X1 [K19026]
Sptz (132912687): uncharacterized protein LOC132912687 [K19027]
132906476: lipopolysaccharide-induced tumor necrosis factor-alpha factor homolog [K19363]
Snapin (132916237): SNARE-associated protein Snapin [K20002]
132909310: oxysterol-binding protein-related protein 1/2 [K20174]
Vps11 (132913568): vacuolar protein sorting-associated protein 11 homolog [K20179]
Vps16A (132909944): vacuolar protein sorting-associated protein 16 homolog isoform X1 [K20180]
dor (132913606): vacuolar protein sorting-associated protein 18 homolog isoform X1 [K20181]
car (132905974): vacuolar protein sorting-associated protein 33A isoform X1 [K20182]
Vps39 (132906434): vam6/Vps39-like protein [K20183]
lt (132913387): vacuolar protein sorting-associated protein 41 homolog isoform X1 [K20184]
Blos1 (132911297): biogenesis of lysosome-related organelles complex 1 subunit 1 [K20185]
Muted (132906036): biogenesis of lysosome-related organelles complex 1 subunit 5 [K20187]
Pldn (132913667): biogenesis of lysosome-related organelles complex 1 subunit 6 [K20188]
Dysb (132910925): dysbindin [K20189]
Lamtor1 (132907810): ragulator complex protein LAMTOR1 [K20397]
Lamtor2 (132906790): ragulator complex protein LAMTOR2 [K20398]
Lamtor4 (132913769): ragulator complex protein LAMTOR4 [K20399]
Tti1 (132910007): TELO2-interacting protein 1 homolog isoform X1 [K20403]
Osbp (132914021): oxysterol-binding protein 1 [K20456]
132909974: KxDL motif-containing protein 1 [K20818]
BORCS5 (132913158): BLOC-1 related complex subunit 5 [K20819]
BORCS6 (132908303): BLOC-1 related complex subunit 6 [K20820]
BORCS7 (132905459): BLOC-1 related complex subunit 7 [K20821]
Mvl (132913379): natural resistance-associated macrophage protein 2 [K21398]
FIG4 (132910184): phosphatidylinositol 3,5-bisphosphate 5-phosphatase [K22913; EC 3.1.3.-]
Plekhm1 (132908310): pleckstrin homology domain-containing family M member 1 [K23282]
Rbcn-3A (132912163): rabconnectin-3a [K24155]
rogdi (132906467): protein rogdi [K24628]
Rbcn-3B (132910818): rabconnectin-3b [K24738]
mtd (132912501): nuclear receptor coactivator 7 [K25442]
anchor (132907184): lysosomal cholesterol signaling protein [K28455]
